Amino acid metabolism > degradation > branched-chain amino acid > leucine > methylcrotonoyl-CoA carboxylase heterodimer > subunit beta
Lolium perenne, MapMan bin assignment (PLAZA 5.0)

Identifier: 4.2.7.5.1.2
Parent bin: Amino acid metabolism > degradation > branched-chain amino acid > leucine > methylcrotonoyl-CoA carboxylase heterodimer

Genes assigned to this bin (1):
- V3.Lp_chr7_0.1G5700
